Amino sugar and nucleotide sugar metabolism in Photobacterium phosphoreum
Subsystem of Photobacterium_phosphoreum_S19_bc15__testmultiplegenomes.RAST.fbamodel (TheMEMOLab/SalmonMicrobialGenomeAtlas_SMGA), a genome-scale metabolic model of Photobacterium phosphoreum. It holds 16 reactions and 17 genes.
The model file names no subsystems; reactions are grouped by the subsystem or pathway that their identifiers have in BiGG, VMH, KEGG or MetaCyc, so a group may be only a fragment of its pathway.

1. N acetylmuramate 6 phosphate hydro lyase N acetyl D glucosamine 6 phosphate forming (rxn08044_c0), EC 4.2.1.126
   H2O + MurNAc 6-phosphate <-> H+ + D-Lactate + N-Acetyl-D-glucosamine 6-phosphate  (cytosol_0)
   Genes: Photobacterium_phosphoreum_S19_bc15__testmultiplegenomes.RAST.CDS.3336

2. N-Acetyl-D-glucosamine-6-phosphate amidohydrolase (rxn01484_c0), EC 3.5.1.25
   H2O + N-Acetyl-D-glucosamine 6-phosphate <-> Acetate + D-Glucosamine phosphate  (cytosol_0)
   Genes: Photobacterium_phosphoreum_S19_bc15__testmultiplegenomes.RAST.CDS.4258 or Photobacterium_phosphoreum_S19_bc15__testmultiplegenomes.RAST.CDS.3407

3. D glucosamine 6 phosphate aminohydrolase ketol isomerizing (rxn00552_c0), EC 3.5.99.6
   H2O + D-Glucosamine phosphate -> NH3 + D-fructose-6-phosphate  (cytosol_0)
   Genes: Photobacterium_phosphoreum_S19_bc15__testmultiplegenomes.RAST.CDS.2511

4. D-Glucosamine 1-phosphate 1,6-phosphomutase (rxn01485_c0), EC 5.4.2.10
   D-Glucosamine1-phosphate <-> D-Glucosamine phosphate  (cytosol_0)
   Genes: Photobacterium_phosphoreum_S19_bc15__testmultiplegenomes.RAST.CDS.2906

5. N-Acetyl-D-glucosamine 6-phosphate 2-epimerase (rxn01506_c0), EC 5.1.3.9
   N-Acetyl-D-glucosamine 6-phosphate <-> N-Acetylmannosamine 6-phosphate  (cytosol_0)
   Genes: Photobacterium_phosphoreum_S19_bc15__testmultiplegenomes.RAST.CDS.3391

6. UDP-N-acetylmuramate:NADP+ oxidoreductase (rxn02285_c0), EC 1.1.1.158, 1.3.1.98
   NADP + UDP-MurNAc <-> NADPH + H+ + UDP-N-acetylglucosamine enolpyruvate  (cytosol_0)
   Genes: Photobacterium_phosphoreum_S19_bc15__testmultiplegenomes.RAST.CDS.192

7. chitobiose N acetylglucosaminohydrolase (rxn00016_c0), EC 3.2.1.52
   H2O + Chitobiose -> 2 N-Acetyl-D-glucosamine  (cytosol_0)
   Genes: Photobacterium_phosphoreum_S19_bc15__testmultiplegenomes.RAST.CDS.4248 or Photobacterium_phosphoreum_S19_bc15__testmultiplegenomes.RAST.CDS.2989 or Photobacterium_phosphoreum_S19_bc15__testmultiplegenomes.RAST.CDS.2509

8. ATP:N-acetyl-D-glucosamine 6-phosphotransferase (rxn00892_c0), EC 2.7.1.59
   ATP + N-Acetyl-D-glucosamine -> ADP + H+ + N-Acetyl-D-glucosamine 6-phosphate  (cytosol_0)
   Genes: Photobacterium_phosphoreum_S19_bc15__testmultiplegenomes.RAST.CDS.1808

9. Acetyl-CoA:D-glucosamine-1-phosphate N-acetyltransferase (rxn03638_c0), EC 2.3.1.157
   Acetyl-CoA + D-Glucosamine1-phosphate -> CoA + H+ + N-Acetyl-D-glucosamine1-phosphate  (cytosol_0)
   Genes: Photobacterium_phosphoreum_S19_bc15__testmultiplegenomes.RAST.CDS.325 and Photobacterium_phosphoreum_S19_bc15__testmultiplegenomes.RAST.CDS.325

10. UTP:N-acetyl-alpha-D-glucosamine-1-phosphate uridylyltransferase (rxn00293_c0), EC 2.7.7.23
   UTP + N-Acetyl-D-glucosamine1-phosphate -> PPi + UDP-N-acetylglucosamine  (cytosol_0)
   Genes: Photobacterium_phosphoreum_S19_bc15__testmultiplegenomes.RAST.CDS.325 and Photobacterium_phosphoreum_S19_bc15__testmultiplegenomes.RAST.CDS.325

11. UDP-N-acetyl-D-glucosamine 2-epimerase (rxn00292_c0), EC 3.2.1.183, 5.1.3.14
   H2O + UDP-N-acetylglucosamine -> UDP + N-Acetyl-D-mannosamine  (cytosol_0)
   Genes: Photobacterium_phosphoreum_S19_bc15__testmultiplegenomes.RAST.CDS.1089

12. N Acetylneuraminate pyruvate lyase N acetyl D mannosamine forming (rxn01322_c0), EC 2.7.1.59, 4.1.3.3, 4.2.1.66
   Neu5Ac <-> Pyruvate + N-Acetyl-D-mannosamine  (cytosol_0)
   Genes: Photobacterium_phosphoreum_S19_bc15__testmultiplegenomes.RAST.CDS.3393

13. phosphoenolpyruvate N acetyl D mannosamine C 1 carboxyvinyltransferase phosphate hydrolysing 2 carboxy 2 oxoethyl forming (rxn01316_c0), EC 2.5.1.56, 4.1.3.19
   H2O + Phosphoenolpyruvate + N-Acetyl-D-mannosamine -> Phosphate + Neu5Ac  (cytosol_0)
   Genes: Photobacterium_phosphoreum_S19_bc15__testmultiplegenomes.RAST.CDS.1087

14. ATP:N-acyl-D-mannosamine 6-phosphotransferase (rxn01951_c0), EC 2.7.1.60
   ATP + N-Acetyl-D-mannosamine -> ADP + H+ + N-Acetylmannosamine 6-phosphate  (cytosol_0)
   Genes: Photobacterium_phosphoreum_S19_bc15__testmultiplegenomes.RAST.CDS.3390

15. UDP-N-acetyl-D-glucosamine 2-epimerase (rxn00297_c0), EC 5.1.3.14
   UDP-N-acetylglucosamine <-> UDP-N-acetyl-D-mannosamine  (cytosol_0)
   Genes: Photobacterium_phosphoreum_S19_bc15__testmultiplegenomes.RAST.CDS.1089

16. Phosphoenolpyruvate UDP N acetyl D glucosamine 1 carboxyvinyl transferase (rxn00461_c0), EC 2.5.1.7
   UDP-N-acetylglucosamine + Phosphoenolpyruvate -> Phosphate + UDP-N-acetylglucosamine enolpyruvate  (cytosol_0)
   Genes: Photobacterium_phosphoreum_S19_bc15__testmultiplegenomes.RAST.CDS.685

Genes: Photobacterium_phosphoreum_S19_bc15__testmultiplegenomes.RAST.CDS.3393, Photobacterium_phosphoreum_S19_bc15__testmultiplegenomes.RAST.CDS.1089, Photobacterium_phosphoreum_S19_bc15__testmultiplegenomes.RAST.CDS.4258, Photobacterium_phosphoreum_S19_bc15__testmultiplegenomes.RAST.CDS.3407, Photobacterium_phosphoreum_S19_bc15__testmultiplegenomes.RAST.CDS.3336, Photobacterium_phosphoreum_S19_bc15__testmultiplegenomes.RAST.CDS.1087, Photobacterium_phosphoreum_S19_bc15__testmultiplegenomes.RAST.CDS.3390, Photobacterium_phosphoreum_S19_bc15__testmultiplegenomes.RAST.CDS.2511, Photobacterium_phosphoreum_S19_bc15__testmultiplegenomes.RAST.CDS.3391, Photobacterium_phosphoreum_S19_bc15__testmultiplegenomes.RAST.CDS.192, Photobacterium_phosphoreum_S19_bc15__testmultiplegenomes.RAST.CDS.685, Photobacterium_phosphoreum_S19_bc15__testmultiplegenomes.RAST.CDS.4248, Photobacterium_phosphoreum_S19_bc15__testmultiplegenomes.RAST.CDS.2989, Photobacterium_phosphoreum_S19_bc15__testmultiplegenomes.RAST.CDS.2509, Photobacterium_phosphoreum_S19_bc15__testmultiplegenomes.RAST.CDS.325, Photobacterium_phosphoreum_S19_bc15__testmultiplegenomes.RAST.CDS.1808, Photobacterium_phosphoreum_S19_bc15__testmultiplegenomes.RAST.CDS.2906